Organism: Pocillopora damicornis. Proteins placed by automatic annotation (unreviewed entries).

Sub-pathway: 5,6,7,8-tetrahydrofolate from 7,8-dihydrofolate
Step 1 of 1: dihydrofolate reductase (EC 1.5.1.3). Genes: pdam_00017925 (A0A3M6TDP3)
  (6S)-5,6,7,8-tetrahydrofolate + NADP(+) = 7,8-dihydrofolate + NADPH + H(+) [RHEA:15009]

Not placed at a step:
Other members. Genes: pdam_00017431 (A0A3M6V7P7)

Pathway: tetrahydrofolate biosynthesis (cofactor biosynthesis) in Pocillopora damicornis.
